Phenylpropanoid biosynthesis in Stutzerimonas nosocomialis
Subsystem of 1056496.3 (emmamglass/ProbioticsAndWomensHealth), a genome-scale metabolic model of Stutzerimonas nosocomialis. It holds 4 reactions and 8 genes.
The model file names no subsystems; reactions are grouped by the subsystem or pathway that their identifiers have in BiGG, VMH, KEGG or MetaCyc, so a group may be only a fragment of its pathway.
Gene identifiers with a prefix, such as psj:PSJM300_15760, appear to be sequence matches in KEGG and can belong to other species.

1. phenylacrylic acid decarboxylase (rxn02118_c), EC 4.1.1.-
   4-Coumarate + H+ → 4-Vinylphenol + CO2  (cytosol)
   Genes: psj:PSJM300_15760 or pstt:CH92_11615

2. rxn02415 (rxn02415_c), EC 4.1.1.-
   Caffeate + H+ → 3,4-Dihydroxystyrene + CO2  (cytosol)
   Genes: psj:PSJM300_15760 or pstt:CH92_11615

3. Beta-D-Glucosyl-2-Coumarinate Glucohydrolase (rxn33569_c), EC 3.2.1.21
   beta-D-Glucosyl-2-coumarinate + H2O ⇌ beta-D-Glucose + 2-Coumarinate  (cytosol)
   Genes: now:GBF35_11770 or eame:GXP68_18910 or lxy:O159_27230 or noa:BKM31_32915

4. S-Adenosyl-L-Methionine:Caffeoyl-Coa 3-O-Methyltransferase (rxn33703_c), EC 2.1.1.104
   5-Hydroxyferuloyl-CoA + S-Adenosyl-L-methionine ⇌ Sinapoyl-CoA + S-Adenosyl-homocysteine + H+  (cytosol)
   Genes: npu:Npun_R3683 or kit:CFP65_2063

Genes: psj:PSJM300_15760, pstt:CH92_11615, now:GBF35_11770, eame:GXP68_18910, lxy:O159_27230, noa:BKM31_32915, npu:Npun_R3683, kit:CFP65_2063